MapMan bin: Enzyme classification > EC_1 oxidoreductases > EC_1.4 oxidoreductase acting on CH-NH2 group of donor
Species: Davidia involucrata
Database: MapMan bin assignment (PLAZA 5.0)
Identifier: 50.1.4
Parent bin: Enzyme classification > EC_1 oxidoreductases

Genes assigned to this bin (6):
- Dinv13984
- Dinv20606
- Dinv24798
- Dinv38544
- Dinv44521
- Dinv44830
